RNA processing > organelle machinery > post-transcriptional gene expression regulation > plastidial mRNA processing factor (DG1)
Trochodendron aralioides, MapMan bin assignment (PLAZA 5.0)

Identifier: 16.11.5.11
Parent bin: RNA processing > organelle machinery > post-transcriptional gene expression regulation

Genes assigned to this bin (1):
- TAR628G1592
